Isopentenyl diphosphate biosynthesis via DXP pathway in Novosphingobium piscinae

Class: Isoprenoid biosynthesis. Proteins placed by automatic annotation (unreviewed entries).

Sub-pathway: isopentenyl diphosphate from 1-deoxy-D-xylulose 5-phosphate
Step 1 of 6: 1-deoxy-D-xylulose-5-phosphate reductoisomerase (EC 1.1.1.267). Genes: dxr (H7F53_05455, A0A7X1FX34)
  2-C-methyl-D-erythritol 4-phosphate + NADP(+) = 1-deoxy-D-xylulose 5-phosphate + NADPH + H(+) [RHEA:13717]
Step 3 of 6: 4-(cytidine 5'-diphospho)-2-C-methyl-D-erythritol kinase (EC 2.7.1.148). Genes: ispE (H7F53_02840, A0A7X1KNV4)
  4-CDP-2-C-methyl-D-erythritol + ATP = 4-CDP-2-C-methyl-D-erythritol 2-phosphate + ADP + H(+) [RHEA:18437]
Step 4 of 6: 2-C-methyl-D-erythritol 2,4-cyclodiphosphate synthase (EC 4.6.1.12); 2-C-methyl-D-erythritol 4-phosphate cytidylyltransferase (EC 2.7.7.60). Genes: ispDF (H7F53_10055, A0A7X1FYU0)
  4-CDP-2-C-methyl-D-erythritol 2-phosphate = 2-C-methyl-D-erythritol 2,4-cyclic diphosphate + CMP [RHEA:23864]
  2-C-methyl-D-erythritol 4-phosphate + CTP + H(+) = 4-CDP-2-C-methyl-D-erythritol + diphosphate [RHEA:13429]
Step 5 of 6: (E)-4-hydroxy-3-methylbut-2-enyl-diphosphate synthase (flavodoxin) (EC 1.17.7.3). Genes: ispG (H7F53_11275, A0A7X1FZ84)
  (2E)-4-hydroxy-3-methylbut-2-enyl diphosphate + oxidized [flavodoxin] + H2O + 2 H(+) = 2-C-methyl-D-erythritol 2,4-cyclic diphosphate + reduced [flavodoxin] [RHEA:43604]
Step 6 of 6: 4-hydroxy-3-methylbut-2-enyl diphosphate reductase (EC 1.17.7.4). Genes: ispH (H7F53_04045, A0A7X1FWL1)
  isopentenyl diphosphate + 2 oxidized [2Fe-2S]-[ferredoxin] + H2O = (2E)-4-hydroxy-3-methylbut-2-enyl diphosphate + 2 reduced [2Fe-2S]-[ferredoxin] + 2 H(+) [RHEA:24488]
  dimethylallyl diphosphate + 2 oxidized [2Fe-2S]-[ferredoxin] + H2O = (2E)-4-hydroxy-3-methylbut-2-enyl diphosphate + 2 reduced [2Fe-2S]-[ferredoxin] + 2 H(+) [RHEA:24825]
